Siroheme biosynthesis in Novimethylophilus kurashikiensis

Class: Porphyrin-containing compound metabolism. Proteins placed by automatic annotation (unreviewed entries).

Sub-pathway: precorrin-2 from uroporphyrinogen III
Step 1 of 1: uroporphyrinogen-III C-methyltransferase (EC 2.1.1.107); sirohydrochlorin ferrochelatase (EC 4.99.1.4); precorrin-2 dehydrogenase (EC 1.3.1.76). Genes: cysG (NMK_2676, A0A2R5FAM2)
  uroporphyrinogen III + 2 S-adenosyl-L-methionine = precorrin-2 + 2 S-adenosyl-L-homocysteine + H(+) [RHEA:32459]
  siroheme + 2 H(+) = sirohydrochlorin + Fe(2+) [RHEA:24360]
  precorrin-2 + NAD(+) = sirohydrochlorin + NADH + 2 H(+) [RHEA:15613]
